One subsystem of Gut microbiome atlas model msp_0933, a genome-scale metabolic model of unclassified Blautia (metagenomic species pangenome msp_0933): 3 reactions.
The model file names no subsystems; reactions are grouped by the subsystem or pathway that their identifiers have in BiGG, VMH, KEGG or MetaCyc, so a group may be only a fragment of its pathway.

1. Biotin:CoA ligase (AMP-forming), EC 6.2.1.11, 6.3.4.9, 6.3.4.10, 6.3.4.11, 6.3.4.15
   PPi + Biotinyl-5-AMP -> ATP + H+ + BIOT  (cytosol)

2. 7,8-Diaminononanoate:carbon-dioxide cyclo-ligase, EC 6.3.3.3
   ATP + CO2 + 7-8-Diaminononanoate -> ADP + Phosphate + 3 H+ + Dethiobiotin  (cytosol)

3. Biotinyl-5'-AMP:apo-[carboxylase] ligase (AMP-forming), EC 6.3.4.9, 6.3.4.10, 6.3.4.11, 6.3.4.15
   Biotinyl-5-AMP + Apo-[carboxylase] -> AMP + Holo-[carboxylase]  (cytosol)

Subsystem: Biotin metabolism